MapMan bin: Phytohormone action > gibberellin > perception and signal transduction
Species: Spirodela polyrhiza
Database: MapMan bin assignment (MapMan store resource 545)
Identifier: 11.6.2
Parent bin: Phytohormone action > gibberellin
Child terms with annotated genes: Phytohormone action > gibberellin > perception and signal transduction > receptor protein (GID1) (1); Phytohormone action > gibberellin > perception and signal transduction > signal transducer (DELLA) (2); Phytohormone action > gibberellin > perception and signal transduction > substrate adaptor of regulatory SCF ubiquitin ligase (SLY) (2)

Phytohormone action > gibberellin > perception and signal transduction > receptor protein (GID1) (1):
- spipo3g0045000

Phytohormone action > gibberellin > perception and signal transduction > signal transducer (DELLA) (2):
spipo0g0167100, spipo15g0027800

Phytohormone action > gibberellin > perception and signal transduction > substrate adaptor of regulatory SCF ubiquitin ligase (SLY) (2):
- spipo2g0077600
- spipo10g0046600
